(R)-mevalonate biosynthesis in Alternaria arborescens

Class: Metabolic intermediate biosynthesis. Proteins placed by automatic annotation (unreviewed entries).

Sub-pathway: (R)-mevalonate from acetyl-CoA
Step 3 of 3: hydroxymethylglutaryl-CoA reductase (NADPH) (EC 1.1.1.34). Genes: AA0113_g1041 (A0A4Q4SPB0)
  (R)-mevalonate + 2 NADP(+) + CoA = (3S)-3-hydroxy-3-methylglutaryl-CoA + 2 NADPH + 2 H(+) [RHEA:15989]
